Organism: Arabidopsis thaliana
Source: MapMan bin assignment (PLAZA 5.0)

Genes assigned to this bin (1):
- SWP (RNA polymerase II transcription mediator)

MapMan bin: RNA biosynthesis > RNA polymerase II-dependent transcription > transcription co-activation > MEDIATOR complex > tail module > component MED14
Identifier: 15.3.4.4.3.4
Parent bin: RNA biosynthesis > RNA polymerase II-dependent transcription > transcription co-activation > MEDIATOR complex > tail module
